One subsystem of EMBL GEMs Micromonospora inositola DSM 43819, a genome-scale metabolic model of Micromonospora inositola DSM 43819: 22 reactions and 23 genes.
The model file names no subsystems; reactions are grouped by the subsystem or pathway that their identifiers have in BiGG, VMH, KEGG or MetaCyc, so a group may be only a fragment of its pathway.

1. Adenylosuccinate synthase, EC 6.3.4.4
   L-Aspartate + GTP + IMP -> N6-(1,2-Dicarboxyethyl)-AMP + GDP + 2 H+ + Phosphate  (cytosol)
   Genes: WP_089011779.1

2. Adenylsuccinate lyase, EC 4.3.2.2
   N6-(1,2-Dicarboxyethyl)-AMP <-> AMP + Fumarate  (cytosol)
   Genes: WP_089011764.1

3. Adenylosuccinate lyase, EC 4.3.2.2
   (S)-2-[5-Amino-1-(5-phospho-D-ribosyl)imidazole-4-carboxamido]succinate <-> 5-Amino-1-(5-Phospho-D-ribosyl)imidazole-4-carboxamide + Fumarate  (cytosol)
   Genes: WP_089011764.1

4. Phosphoribosylaminoimidazolecarboxamide formyltransferase, EC 2.1.2.3
   10-Formyltetrahydrofolate + 5-Amino-1-(5-Phospho-D-ribosyl)imidazole-4-carboxamide <-> 5-Formamido-1-(5-phospho-D-ribosyl)imidazole-4-carboxamide + 5,6,7,8-Tetrahydrofolate  (cytosol)
   Genes: WP_089012610.1

5. IMP cyclohydrolase, EC 3.5.4.10
   H2O + IMP <-> 5-Formamido-1-(5-phospho-D-ribosyl)imidazole-4-carboxamide  (cytosol)
   Genes: WP_089012610.1

6. Phosphoribosylglycinamide formyltransferase, EC 2.1.2.2
   10-Formyltetrahydrofolate + N1-(5-Phospho-D-ribosyl)glycinamide <-> N2-Formyl-N1-(5-phospho-D-ribosyl)glycinamide + H+ + 5,6,7,8-Tetrahydrofolate  (cytosol)
   Genes: WP_089012609.1

7. Phosphoribosylformylglycinamidine synthase, EC 6.3.5.3
   ATP + N2-Formyl-N1-(5-phospho-D-ribosyl)glycinamide + L-Glutamine + H2O -> ADP + 2-(Formamido)-N1-(5-phospho-D-ribosyl)acetamidine + L-Glutamate + H+ + Phosphate  (cytosol)
   Genes: WP_089011761.1 and WP_089011762.1

8. Phosphoribosylaminoimidazole synthase, EC 6.3.3.1
   ATP + 2-(Formamido)-N1-(5-phospho-D-ribosyl)acetamidine -> ADP + 5-amino-1-(5-phospho-D-ribosyl)imidazole + 2 H+ + Phosphate  (cytosol)
   Genes: WP_089011758.1

9. Aspartate carbamoyltransferase, EC 2.1.3.2
   L-Aspartate + Carbamoyl phosphate -> N-Carbamoyl-L-aspartate + H+ + Phosphate  (cytosol)
   Genes: WP_089015092.1

10. Dihydroorotase, EC 3.5.2.3
   (S)-Dihydroorotate + H2O <-> N-Carbamoyl-L-aspartate + H+  (cytosol)
   Genes: WP_089015091.1

11. CTP synthase (glutamine), EC 6.3.4.2
   ATP + L-Glutamine + H2O + UTP -> ADP + CTP + L-Glutamate + 2 H+ + Phosphate  (cytosol)
   Genes: WP_089015022.1

12. Dihydoorotic acid dehydrogenase (quinone8)
   (S)-Dihydroorotate + Ubiquinone-8 -> Orotate + Ubiquinol-8  (cytosol)
   Genes: WP_089015088.1

13. Orotate phosphoribosyltransferase, EC 2.4.2.10
   Orotidine 5'-phosphate + Diphosphate <-> Orotate + 5-Phospho-alpha-D-ribose 1-diphosphate  (cytosol)
   Genes: WP_089011791.1

14. Glutamine phosphoribosyldiphosphate amidotransferase, EC 2.4.2.14
   L-Glutamine + H2O + 5-Phospho-alpha-D-ribose 1-diphosphate -> L-Glutamate + Diphosphate + 5-Phospho-beta-D-ribosylamine  (cytosol)
   Genes: WP_089011759.1 or WP_089013399.1

15. Phosphoribosylglycinamide synthase, EC 6.3.4.13
   ATP + Glycine + 5-Phospho-beta-D-ribosylamine <-> ADP + N1-(5-Phospho-D-ribosyl)glycinamide + H+ + Phosphate  (cytosol)
   Genes: WP_089011778.1

16. Dihydroorotic acid (menaquinone-8)
   (S)-Dihydroorotate + Menaquinone 8 -> Menaquinol 8 + Orotate  (cytosol)
   Genes: WP_089015088.1

17. Dihydoorotic acid dehydrogenase  irreversible, EC 1.3.99.11
   (S)-Dihydroorotate + O2 -> Hydrogen peroxide + Orotate  (cytosol)
   Genes: WP_089015088.1

18. IMP dehydrogenase, EC 1.1.1.205
   H2O + IMP + Nicotinamide adenine dinucleotide -> H+ + Nicotinamide adenine dinucleotide - reduced + Xanthosine 5'-phosphate  (cytosol)
   Genes: WP_089012893.1 or (WP_089011208.1 and WP_089012578.1 and WP_089012579.1)

19. GMP synthase, EC 6.3.5.2
   ATP + Ammonium + Xanthosine 5'-phosphate -> AMP + GMP + 2 H+ + Diphosphate  (cytosol)
   Genes: WP_089013220.1

20. GMP synthase, EC 6.3.5.2
   ATP + L-Glutamine + H2O + Xanthosine 5'-phosphate -> AMP + L-Glutamate + GMP + 2 H+ + Diphosphate  (cytosol)
   Genes: WP_089012583.1 or WP_089013220.1

21. Orotidine-5'-phosphate decarboxylase, EC 4.1.1.23
   H+ + Orotidine 5'-phosphate -> CO2 + UMP  (cytosol)
   Genes: WP_089015086.1

22. Phosphoribosylaminoimidazolesuccinocarboxamide synthase, EC 6.3.2.6
   5-amino-1-(5-phospho-D-ribosyl)imidazole-4-carboxylate + L-Aspartate + ATP -> (S)-2-[5-Amino-1-(5-phospho-D-ribosyl)imidazole-4-carboxamido]succinate + ADP + H+ + Phosphate  (cytosol)
   Genes: WP_089012699.1

Genes: WP_089011764.1, WP_089011779.1, WP_089012610.1, WP_089015092.1, WP_089015022.1, WP_089015088.1, WP_089015091.1, WP_089012609.1, WP_089011759.1, WP_089013399.1, WP_089013220.1, WP_089012583.1, WP_089012893.1, WP_089011208.1, WP_089012578.1, WP_089012579.1, WP_089015086.1, WP_089011791.1, WP_089011778.1, WP_089011758.1, WP_089012699.1, WP_089011761.1, WP_089011762.1

Subsystem: Purine and Pyrimidine Biosynthesis